Organism: Pogona vitticeps. Proteins placed by automatic annotation (unreviewed entries).

Other members. Genes: PEDS1 (A0A6J0SN09)

Pathway: fatty acid metabolism (lipid metabolism) in Pogona vitticeps.
